Tetrahydrofolate biosynthesis in Pseudaquabacterium pictum

Class: Cofactor biosynthesis. Proteins placed by automatic annotation (unreviewed entries).

Sub-pathway: 7,8-dihydrofolate from 2-amino-4-hydroxy-6-hydroxymethyl-7,8-dihydropteridine diphosphate and 4-aminobenzoate
Step 1 of 2: dihydropteroate synthase (EC 2.5.1.15). Genes: folP (AQPW35_24520, A0A480API9)
  (7,8-dihydropterin-6-yl)methyl diphosphate + 4-aminobenzoate = 7,8-dihydropteroate + diphosphate [RHEA:19949]
Step 2 of 2: tetrahydrofolate synthase (EC 6.3.2.17); dihydrofolate synthase (EC 6.3.2.12). Genes: folC (AQPW35_22520, A0A480ANZ1)
  (6S)-5,6,7,8-tetrahydrofolyl-(gamma-L-Glu)(n) + L-glutamate + ATP = (6S)-5,6,7,8-tetrahydrofolyl-(gamma-L-Glu)(n+1) + ADP + phosphate + H(+) [RHEA:10580]
  7,8-dihydropteroate + L-glutamate + ATP = 7,8-dihydrofolate + ADP + phosphate + H(+) [RHEA:23584]
  (6R)-5,10-methylenetetrahydrofolyl-(gamma-L-Glu)(n) + L-glutamate + ATP = (6R)-5,10-methylenetetrahydrofolyl-(gamma-L-Glu)(n+1) + ADP + phosphate + H(+) [RHEA:51912]
  10-formyltetrahydrofolyl-(gamma-L-Glu)(n) + L-glutamate + ATP = 10-formyltetrahydrofolyl-(gamma-L-Glu)(n+1) + ADP + phosphate + H(+) [RHEA:51904]

Sub-pathway: 5,6,7,8-tetrahydrofolate from 7,8-dihydrofolate
Step 1 of 1: dihydrofolate reductase (EC 1.5.1.3). Genes: folA (AQPW35_11670, A0A480AM45)
  (6S)-5,6,7,8-tetrahydrofolate + NADP(+) = 7,8-dihydrofolate + NADPH + H(+) [RHEA:15009]

Not placed at a step:
Other members. Genes: folK (AQPW35_41190, A0A480B205)
